A KEGG organism pathway
Organism: Pantoea alfalfae (Prokaryotes > Bacteria > Enterobacteria > Pantoea)
Projected from a reference pathway through KEGG orthologs, so not all of it need apply to this organism.

## Reaction sequence 1
1) D-Glucuronate <=> D-Fructuronate (R01482, EC 5.3.1.12). Catalysed by glucuronate isomerase: uxaC (K6R05_02940).
2) D-Fructuronate <=> D-Mannonate. D-Mannonate + NAD+ <=> D-Fructuronate + NADH + H+ (R02454, EC 1.1.1.57). Catalysed by fructuronate reductase: K6R05_06525.
3) D-Mannonate <=> 2-Dehydro-3-deoxy-D-gluconate. D-Mannonate <=> 2-Dehydro-3-deoxy-D-gluconate + H2O (R05606, EC 4.2.1.8). Catalysed by mannonate dehydratase: uxuA (K6R05_01415); mannonate dehydratase: K6R05_06540.
4) 2-Dehydro-3-deoxy-D-gluconate <=> 2-Dehydro-3-deoxy-6-phospho-D-gluconate. ATP + 2-Dehydro-3-deoxy-D-gluconate <=> ADP + 2-Dehydro-3-deoxy-6-phospho-D-gluconate (R01541, EC 2.7.1.45). Catalysed by 2-dehydro-3-deoxygluconokinase: K6R05_00100, K6R05_18070.
5) 2-Dehydro-3-deoxy-6-phospho-D-gluconate <=> Pyruvate + D-Glyceraldehyde 3-phosphate. 2-Dehydro-3-deoxy-6-phospho-D-gluconate <=> D-Glyceraldehyde 3-phosphate + Pyruvate (R05605, EC 4.1.2.14). Catalysed by 2-dehydro-3-deoxyphosphogluconate aldolase / (4S)-4-hydroxy-2-oxoglutarate aldolase: K6R05_08155.

## Reaction sequence 2
1) D-Galacturonate <=> D-Tagaturonate (R01983, EC 5.3.1.12). Catalysed by glucuronate isomerase: uxaC.
2) D-Tagaturonate => D-Altronate. D-Altronate + NAD+ <=> D-Tagaturonate + NADH + H+ (R02555, EC 1.1.1.58). Catalysed by tagaturonate reductase: K6R05_02945.
3) D-Altronate => 2-Dehydro-3-deoxy-D-gluconate. D-Altronate <=> 2-Dehydro-3-deoxy-D-gluconate + H2O (R01540, EC 4.2.1.7). Catalysed by altronate hydrolase: K6R05_02950.
4) 2-Dehydro-3-deoxy-D-gluconate <=> 2-Dehydro-3-deoxy-6-phospho-D-gluconate. Reaction R01541 (K6R05_00100, K6R05_18070), as in step 4 of reaction sequence 1.
5) 2-Dehydro-3-deoxy-6-phospho-D-gluconate <=> Pyruvate + D-Glyceraldehyde 3-phosphate. Reaction R05605 (K6R05_08155), as in step 5 of reaction sequence 1.

## Further reactions
UDP-glucose <=> UDP-glucuronate. UDP-glucose + H2O + 2 NAD+ <=> UDP-glucuronate + 2 NADH + 2 H+ (R00286, EC 1.1.1.22). Catalysed by UDPglucose 6-dehydrogenase: K6R05_08640.
D-Xylulose <=> D-Xylulose 5-phosphate. ATP + D-Xylulose <=> ADP + D-Xylulose 5-phosphate (R01639, EC 2.7.1.17). Catalysed by xylulokinase: xylB (K6R05_00195), xylB (K6R05_05995).
D-Glucose 1-phosphate => UDP-glucose. UTP + D-Glucose 1-phosphate <=> Diphosphate + UDP-glucose (R00289, EC 2.7.7.9). Catalysed by UTP--glucose-1-phosphate uridylyltransferase: galF (K6R05_06700), galU (K6R05_08635).
L-Gulonate <=> D-Fructuronate. L-Gulonate + NAD+ <=> D-Fructuronate + NADH + H+ (R10848, EC 1.1.1.380). Catalysed by L-gulonate 5-dehydrogenase: K6R05_06535.
L-Xylulose <=> L-Xylulose 1-phosphate. ATP + L-Xylulose <=> ADP + L-Xylulose 1-phosphate (R01902, EC 2.7.1.5). Catalysed by rhamnulokinase: rhaB (K6R05_09315).
L-Xylulose 1-phosphate <=> Glycerone phosphate + Glycolaldehyde (R01785, EC 4.1.2.19). Catalysed by rhamnulose-1-phosphate aldolase: rhaD (K6R05_09325).
2-Dehydro-3-deoxy-D-xylonate <=> Pyruvate. 2-Dehydro-3-deoxy-D-xylonate <=> Pyruvate + Glycolaldehyde (R01782, EC 4.1.2.28). Catalysed by 2-dehydro-3-deoxy-D-pentonate aldolase: K6R05_04305.
D-Xylose <=> D-Xylulose (R01432, EC 5.3.1.5). Catalysed by xylose isomerase: xylA (K6R05_00190), K6R05_09685.
D-Xylulose <=> D-Lyxose (R01898, EC 5.3.1.15). Catalysed by D-lyxose ketol-isomerase: K6R05_07400.
5-Dehydro-4-deoxy-D-glucuronate <=> (4S)-4,6-Dihydroxy-2,5-dioxohexanoate (R04383, EC 5.3.1.17). Catalysed by 4-deoxy-L-threo-5-hexosulose-uronate ketol-isomerase: kduI (K6R05_10665).
4-Deoxy-L-threo-hex-4-enopyranuronate <=> 5-Dehydro-4-deoxy-D-glucuronate (R13196, EC 4.2.99.25). Catalysed by unsaturated pyranuronate lyase: K6R05_09780.
2-Dehydro-3-deoxy-D-gluconate <=> (4S)-4,6-Dihydroxy-2,5-dioxohexanoate. 2-Dehydro-3-deoxy-D-gluconate + NAD+ <=> (4S)-4,6-Dihydroxy-2,5-dioxohexanoate + NADH + H+ (R01542, EC 1.1.1.127). Catalysed by 2-dehydro-3-deoxy-D-gluconate 5-dehydrogenase: kduD (K6R05_10670).
D-Ribulose 5-phosphate <=> D-Xylulose 5-phosphate (R01529, EC 5.1.3.1). Catalysed by ribulose-phosphate 3-epimerase: rpe (K6R05_01920).
D-Ribulose <=> D-Ribulose 5-phosphate. ATP + D-Ribulose <=> ADP + D-Ribulose 5-phosphate (R01526, EC 2.7.1.16). Catalysed by L-ribulokinase: K6R05_10070.
L-Arabinose <=> L-Ribulose (R01761, EC 5.3.1.4). Catalysed by L-arabinose isomerase: araA (K6R05_10075).
L-Ribulose <=> L-Ribulose 5-phosphate. ATP + L-Ribulose <=> ADP + L-Ribulose 5-phosphate (R02439, EC 2.7.1.16). Catalysed by L-ribulokinase: K6R05_10070.
L-Ribulose 5-phosphate <=> D-Xylulose 5-phosphate (R05850, EC 5.1.3.4). Catalysed by L-ribulose-5-phosphate 4-epimerase: araD (K6R05_08895).
D-Arabitol <=> D-Xylulose. D-Arabitol + NAD+ <=> D-Xylulose + NADH + H+ (R05604, EC 1.1.1.11). Catalysed by D-arabinitol 4-dehydrogenase: K6R05_05990.

The pathway described above: Pentose and glucuronate interconversions - Pantoea alfalfae
KEGG pathway palf00040
Class: Metabolism > Carbohydrate metabolism

## Modules complete in this genome
Glucuronate degradation, glucuronate => pyruvate + glyceraldehyde-3P (M00061)
Galacturonate degradation, bacteria, galacturonate => pyruvate + glyceraldehyde-3P (M00631)
